One subsystem of EMBL GEMs Cryobacterium psychrotolerans CGMCC 1 5382, a genome-scale metabolic model of Cryobacterium psychrotolerans CGMCC 1 5382: 9 reactions and 14 genes.
The model file names no subsystems; reactions are grouped by the subsystem or pathway that their identifiers have in BiGG, VMH, KEGG or MetaCyc, so a group may be only a fragment of its pathway.

reaction | equation | compartment | EC | gene rule | PMID
Alanyl aminopeptidase (cys-gly) | Cys-Gly + H2O -> L-Cysteine + Glycine | cytosol | 3.4.13.18 | WP_092321830.1 or WP_092323849.1 | -
Cysteine Desulfhydrase | L-Cysteine + H2O -> Hydrogen sulfide + Ammonium + Pyruvate | cytosol | 4.4.1.8 | WP_092321941.1 | -
Cysteine synthase | O-Acetyl-L-serine + Hydrogen sulfide -> Acetate + L-Cysteine + H+ | cytosol | 2.5.1.65 | WP_092321214.1 or WP_092321736.1 | -
Sulfate adenyltransferase | ATP + GTP + H2O + Sulfate -> Adenosine 5'-phosphosulfate + GDP + Phosphate + Diphosphate | cytosol | 2.7.7.4 | WP_092322382.1 or (WP_092323617.1 and WP_092323619.1) | -
Adenylyl-sulfate kinase | Adenosine 5'-phosphosulfate + ATP -> ADP + H+ + 3'-Phosphoadenylyl sulfate | cytosol | 2.7.1.25 | WP_092322809.1 or (WP_092323617.1 and WP_092323619.1) | -
Phosphoadenylyl-sulfate reductase (thioredoxin) | 3'-Phosphoadenylyl sulfate + Reduced thioredoxin -> 2 H+ + Adenosine 3',5'-bisphosphate + Sulfite + Oxidized thioredoxin | cytosol | 1.8.4.8 | WP_092321282.1 or WP_092322696.1 or WP_092323616.1 | -
3',5'-bisphosphate nucleotidase | H2O + Adenosine 3',5'-bisphosphate -> AMP + Phosphate | cytosol | 3.1.3.7 | - | -
Serine O-acetyltransferase | Acetyl-CoA + L-Serine <-> O-Acetyl-L-serine + Coenzyme A | cytosol | 2.3.1.30 | WP_092321663.1 | -
O-acetyl-L-serine sulfhydrylase | O-Acetyl-L-serine + Thiosulfate -> Acetate + S-Sulfo-L-cysteine | cytosol | 2.5.1.47 | WP_092321693.1 | -

Subsystem: Cysteine Metabolism